Protein homeostasis > ubiquitin-proteasome system > N-degron pathways > Pro/N-degron pathway > GID ubiquitination complex > deubiquitinase component (GID6/UBP14)
Setaria viridis, MapMan bin assignment (PLAZA 5.0)

Identifier: 19.2.1.3.1.6
Parent bin: Protein homeostasis > ubiquitin-proteasome system > N-degron pathways > Pro/N-degron pathway > GID ubiquitination complex

Genes assigned to this bin (1):
- LOC117856764 (ubiquitin carboxyl-terminal hydrolase 14)
